A KEGG organism pathway
Organism: Vidua macroura (Pin-tailed whydah) (Eukaryotes > Animals > Birds > Passeriformes)
Genes are placed on KEGG's reference pathway by orthology. The organism may not use every step.
Only part of this genome's gene assignments is listed here.

## Interactions and regulation (reference wiring, genes placed by orthology)
  Key: -> activation, -| inhibition, => induced expression, =| repressed expression, --- binding, -+- dissociation, ..> indirect effect, -/- lost interaction, ... state change.
  PABPC1/PABPC1L/PABPC4 -> CNOT7/CNOT8

## Genes
  PFKP (128806575): 6-phosphofructokinase 1 [K00850; EC 2.7.1.11]
  PFKL (128812273): 6-phosphofructokinase 1 [K00850; EC 2.7.1.11]
  PFKM (128821124): 6-phosphofructokinase 1 [K00850; EC 2.7.1.11]
  PNPT1 (128805363): polyribonucleotide nucleotidyltransferase [K00962; EC 2.7.7.8]
  PNLDC1 (128805741): poly(A)-specific ribonuclease [K01148; EC 3.1.13.4]
  PARN (128815451): poly(A)-specific ribonuclease [K01148; EC 3.1.13.4]
  EXOSC9 (128806132): exosome complex component RRP45 [K03678]
  HSPA9 (128814688): molecular chaperone DnaK [K04043]
  HSPD1 (128809673): chaperonin GroEL [K04077; EC 5.6.1.7]
  EXOSC1 (128810460): exosome complex component CSL4 [K07573]
  CNOT7 (128806209): CCR4-NOT transcription complex subunit 7/8 [K12581]
  CNOT8 (128814713): CCR4-NOT transcription complex subunit 7/8 [K12581]
  DIS3 (128803272): exosome complex exonuclease DIS3/RRP44 [K12585; EC 3.1.13.-]
  EXOSC8 (128804089): exosome complex component RRP43 [K12586]
  EXOSC6 (128812757): exosome complex component MTR3 [K12587]
  EXOSC10 (128818346): exosome complex exonuclease RRP6 [K12591; EC 3.1.13.-]
  MPHOSPH6 (128813073): M-phase phosphoprotein 6, animal type [K12593]
  MTREX (128822278): ATP-dependent RNA helicase DOB1 [K12598; EC 5.6.2.6]
  SKIC3 (128821445): superkiller protein 3 [K12600]
  SKIC8 (128813426): WD repeat-containing protein 61 [K12602]
  CNOT1 (128812560): CCR4-NOT transcription complex subunit 1 [K12604]
  CNOT2 (128807515): CCR4-NOT transcription complex subunit 2 [K12605]
  DCP1B (128807775): mRNA-decapping enzyme 1B [K12611; EC 3.-.-.-]
  DDX6 (128818129): ATP-dependent RNA helicase DDX6/DHH1 [K12614; EC 5.6.2.7]
  PATL1 (128808809): DNA topoisomerase 2-associated protein PAT1 [K12617]
  XRN1 (128812101): 5'-3' exoribonuclease 1 [K12618; EC 3.1.13.-]
  XRN2 (128804610): 5'-3' exoribonuclease 2 [K12619; EC 3.1.13.-]
  LSM3 (128813678): U6 snRNA-associated Sm-like protein LSm3 [K12622]
  LSM4 (128819399): U6 snRNA-associated Sm-like protein LSm4 [K12623]
  LSM6 (128806266): U6 snRNA-associated Sm-like protein LSm6 [K12625]
  LSM7 (128819476): U6 snRNA-associated Sm-like protein LSm7 [K12626]
  PABPC1 (128804714): polyadenylate-binding protein [K13126]
  PABPC1L (128815857): polyadenylate-binding protein [K13126]
  PABPC4 (128818899): polyadenylate-binding protein [K13126]

The pathway described above: RNA degradation - Vidua macroura (Pin-tailed whydah)
KEGG pathway vmc03018
Class: Genetic Information Processing > Folding, sorting and degradation
